L-isoleucine biosynthesis in Cribrihabitans marinus

Class: Amino-acid biosynthesis. Proteins placed by automatic annotation (unreviewed entries).

Sub-pathway: 2-oxobutanoate from L-threonine
Step 1 of 1: threonine ammonia-lyase (EC 4.3.1.19). Genes: ilvA (SAMN05444007_104336, A0A1H6YD83)
  L-threonine = 2-oxobutanoate + NH4(+) [RHEA:22108]

Sub-pathway: 2-oxobutanoate from pyruvate
Step 1 of 3: (R)-citramalate synthase (EC 2.3.3.21). Genes: SAMN05444007_11716 (A0A1H7E1F7)
  pyruvate + acetyl-CoA + H2O = (3R)-citramalate + CoA + H(+) [RHEA:19045]

Sub-pathway: L-isoleucine from 2-oxobutanoate
Step 1 of 4: acetolactate synthase (EC 2.2.1.6). Genes: SAMN05444007_101311 (A0A1H6QV50), SAMN05444007_101312 (A0A1H6R7R5)
  2 pyruvate + H(+) = (2S)-2-acetolactate + CO2 [RHEA:25249]
Step 2 of 4: ketol-acid reductoisomerase (NADP(+)) (EC 1.1.1.86); ketol-acid reductoisomerase [NAD(P)(+)] (EC 1.1.1.383). Genes: ilvC (SAMN05444007_105249, A0A1H6ZVD7)
  (2R)-2,3-dihydroxy-3-methylbutanoate + NADP(+) = (2S)-2-acetolactate + NADPH + H(+) [RHEA:22068]
  (2R,3R)-2,3-dihydroxy-3-methylpentanoate + NADP(+) = (S)-2-ethyl-2-hydroxy-3-oxobutanoate + NADPH + H(+) [RHEA:13493]
Step 3 of 4: dihydroxy-acid dehydratase (EC 4.2.1.9). Genes: ilvD (SAMN05444007_104205, A0A1H6Y1F6)
  (2R)-2,3-dihydroxy-3-methylbutanoate = 3-methyl-2-oxobutanoate + H2O [RHEA:24809]
  (2R,3R)-2,3-dihydroxy-3-methylpentanoate = (S)-3-methyl-2-oxopentanoate + H2O [RHEA:27694]
Step 4 of 4: branched-chain-amino-acid transaminase (EC 2.6.1.42). Genes: ilvE (SAMN05444007_111112, A0A1H7DRH0)
  L-valine + 2-oxoglutarate = 3-methyl-2-oxobutanoate + L-glutamate [RHEA:24813]
  L-leucine + 2-oxoglutarate = 4-methyl-2-oxopentanoate + L-glutamate [RHEA:18321]
  L-isoleucine + 2-oxoglutarate = (S)-3-methyl-2-oxopentanoate + L-glutamate [RHEA:24801]
